# Homologous recombination - Mycobacterium senriense
KEGG pathway mser03440
Organism: Mycobacterium senriense (Prokaryotes > Bacteria > Actinomycetota > Mycobacterium)
Projected from a reference pathway through KEGG orthologs, so not all of it need apply to this organism.
Only part of this genome's gene assignments is listed here.
Class: Genetic Information Processing > Replication and repair

[Genes]
pnp (MTY59_52670): polyribonucleotide nucleotidyltransferase [K00962; EC 2.7.7.8]
ruvC (MTY59_50480): crossover junction endodeoxyribonuclease RuvC [K01159; EC 3.1.21.10]
dnaG (MTY59_36140): DNA primase [K02316; EC 2.7.7.101]
MTY59_46950: DNA polymerase I [K02335; EC 2.7.7.7]
dnaE1 (MTY59_47860): DNA polymerase III subunit alpha [K02337; EC 2.7.7.7]
dnaN (MTY59_15080): DNA polymerase III subunit beta [K02338; EC 2.7.7.7]
MTY59_23390: DNA polymerase [K02341; EC 2.7.7.7]
dnaQ (MTY59_22410): DNA polymerase III subunit epsilon [K02342; EC 2.7.7.7]
dnaX (MTY59_22210): DNA polymerase III subunit gamma/tau [K02343; EC 2.7.7.7]
ruvA (MTY59_50470): Holliday junction ATP-dependent DNA helicase RuvA [K03550]
ruvB (MTY59_50460): holliday junction DNA helicase RuvB [K03551; EC 5.6.2.4]
recA (MTY59_52070): recombination protein RecA [K03553]
recX (MTY59_52060): regulatory protein [K03565]
recD (MTY59_07700): exodeoxyribonuclease V alpha subunit [K03581; EC 3.1.11.5]
recB (MTY59_07690): exodeoxyribonuclease V beta subunit [K03582; EC 3.1.11.5]
recC (MTY59_07680): exodeoxyribonuclease V gamma subunit [K03583; EC 3.1.11.5]
recO (MTY59_36030): DNA repair protein RecO (recombination protein O) [K03584]
recF (MTY59_15090): DNA replication and repair protein RecF [K03629]
recN (MTY59_46210): DNA repair protein RecN (Recombination protein N) [K03631]
recG (MTY59_54110): ATP-dependent DNA helicase RecG [K03655; EC 5.6.2.4]
uvrD2 (MTY59_03260): ATP-dependent DNA helicase UvrD/PcrA/SRS2 [K03657; EC 5.6.2.4]
MTY59_03300: ATP-dependent DNA helicase UvrD/PcrA/SRS2 [K03657; EC 5.6.2.4]
uvrD1 (MTY59_28740): ATP-dependent DNA helicase UvrD/PcrA/SRS2 [K03657; EC 5.6.2.4]
priA (MTY59_49450): primosomal protein N' (replication factor Y) (superfamily II helicase) [K04066; EC 5.6.2.4]
